Pathway: Homologous recombination - Bacillus aerophilus
KEGG pathway baer03440
Organism: Bacillus aerophilus (Prokaryotes > Bacteria > Bacilli > Bacillus)
The steps and any description are KEGG's general ones. This genome's genes are matched to them by orthology.
Class: Genetic Information Processing > Replication and repair

Homologous recombination (HR) is essential for the accurate repair of DNA double-strand breaks (DSBs), potentially lethal lesions. HR takes place in the late S-G2 phase of the cell cycle and involves the generation of a single-stranded region of DNA, followed by strand invasion, formation of a Holliday junction, DNA synthesis using the intact strand as a template, branch migration and resolution. It is investigated that RecA/Rad51 family proteins play a central role. The breast cancer susceptibility protein Brca2 and the RecQ helicase BLM (Bloom syndrome mutated) are tumor suppressors that maintain genome integrity, at least in part, through HR.

Genes
  recJ (BAE_00515): single-stranded-DNA-specific exonuclease RecJ [K07462; EC 3.1.-.-]
  BAE_07440: single-stranded DNA-binding protein [K03111]
  BAE_07550: DNA replication and repair protein RecF [K03629]
  BAE_19210: DNA repair protein RecO [K03584]
  BAE_07680: recombination protein RecR [K06187]
  recA (BAE_15895): recombinase RecA [K03553]
  BAE_01225: DNA polymerase I [K02335; EC 2.7.7.7]
  BAE_00580: Holliday junction branch migration protein RuvA [K03550]
  BAE_00575: Holliday junction branch migration DNA helicase RuvB [K03551; EC 5.6.2.4]
  BAE_15325: DNA helicase RecG [K03655; EC 5.6.2.4]
  BAE_00445: ATP-dependent RecD-like DNA helicase [K03581; EC 3.1.11.5]
  BAE_01295: DNA polymerase III subunit alpha [K02337; EC 2.7.7.7]
  polC (BAE_15680): PolC-type DNA polymerase III [K03763; EC 2.7.7.7]
  BAE_07540: DNA polymerase III subunit beta [K02338; EC 2.7.7.7]
  BAE_07670: DNA polymerase III subunit gamma/tau [K02343; EC 2.7.7.7]
  BAE_19355: DNA polymerase III subunit delta [K02340; EC 2.7.7.7]
  BAE_07755: DNA polymerase III subunit delta' [K02341; EC 2.7.7.7]
  BAE_15245: primosomal protein N' [K04066; EC 5.6.2.4]
